Thyroid hormone biosynthesis in Mus caroli

Class: Hormone biosynthesis. Proteins placed by automatic annotation (unreviewed entries).

Member: NAD(P)H oxidase (H2O2-forming) (EC 1.6.3.1). Genes: Duox2 (A0A6P5P549), Duox1 (A0A6P5PAZ9)
  NADPH + O2 + H(+) = H2O2 + NADP(+) [RHEA:11260]
  NADH + O2 + H(+) = H2O2 + NAD(+) [RHEA:11264]
Member: NAD(P)H oxidase (H2O2-forming) (EC 1.6.3.1). Genes: Duox2 (A0A6P5PEN0)
  NADH + O2 + H(+) = H2O2 + NAD(+) [RHEA:11264]
  NADPH + O2 + H(+) = H2O2 + NADP(+) [RHEA:11260]
Member: iodide peroxidase (EC 1.11.1.8). Genes: Tpo (A0A6P5QUS1)
  [thyroglobulin]-L-tyrosine + iodide + H2O2 + H(+) = [thyroglobulin]-3-iodo-L-tyrosine + 2 H2O [RHEA:48956]
  [thyroglobulin]-3-iodo-L-tyrosine + iodide + H2O2 + H(+) = [thyroglobulin]-3,5-diiodo-L-tyrosine + 2 H2O [RHEA:48960]
  2 [thyroglobulin]-3,5-diiodo-L-tyrosine + H2O2 = [thyroglobulin]-L-thyroxine + [thyroglobulin]-dehydroalanine + 2 H2O [RHEA:48964]
  [thyroglobulin]-3-iodo-L-tyrosine + [thyroglobulin]-3,5-diiodo-L-tyrosine + H2O2 = [thyroglobulin]-3,3',5-triiodo-L-thyronine + [thyroglobulin]-dehydroalanine + 2 H2O [RHEA:48968]
  2 iodide + H2O2 + 2 H(+) = diiodine + 2 H2O [RHEA:23336]
